Organism: Beta vulgaris subsp. vulgaris
Source: MapMan bin assignment (MapMan store resource 534)

Genes assigned to this bin (1):
- bv1_018980_znfo

MapMan bin: Amino acid metabolism > shikimate group amino acid biosynthesis > shikimate pathway > 5-enolpyruvyl-shikimate 3-phosphate (EPSP) synthase
Identifier: 4.5.1.5
Parent bin: Amino acid metabolism > shikimate group amino acid biosynthesis > shikimate pathway
